Organism: Sphingobium chungbukense. Proteins placed by automatic annotation (unreviewed entries).

Sub-pathway: FAD from FMN
Step 1 of 1: FAD synthase (EC 2.7.7.2); riboflavin kinase (EC 2.7.1.26). Genes: YP76_24465 (A0A0M3AHP2)
  FMN + ATP + H(+) = FAD + diphosphate [RHEA:17237]
  riboflavin + ATP = FMN + ADP + H(+) [RHEA:14357]

Pathway: FAD biosynthesis (cofactor biosynthesis) in Sphingobium chungbukense.
